One subsystem of EMBL GEMs Methylosarcina lacus LW14, a genome-scale metabolic model of Methylosarcina lacus LW14: 5 reactions and 3 genes.
The model file names no subsystems; reactions are grouped by the subsystem or pathway that their identifiers have in BiGG, VMH, KEGG or MetaCyc, so a group may be only a fragment of its pathway.

1. Hydroxymethylpyrimidine kinase (CTP)
   4-Amino-5-hydroxymethyl-2-methylpyrimidine + CTP -> 4-Amino-2-methyl-5-phosphomethylpyrimidine + CDP + H+  (cytosol)
   Genes: WP_024297056.1

2. Hydroxymethylpyrimidine kinase (UTP)
   4-Amino-5-hydroxymethyl-2-methylpyrimidine + UTP -> 4-Amino-2-methyl-5-phosphomethylpyrimidine + H+ + UDP  (cytosol)
   Genes: WP_024297056.1

3. Hydroxymethylpyrimidine kinase (GTP)
   4-Amino-5-hydroxymethyl-2-methylpyrimidine + GTP -> 4-Amino-2-methyl-5-phosphomethylpyrimidine + GDP + H+  (cytosol)
   Genes: WP_024297056.1

4. 2C-methyl-D-erythritol 2,4 cyclodiphosphate dehydratase
   2-C-methyl-D-erythritol 2,4-cyclodiphosphate + H+ + Ferredoxin (reduced form 4:2) -> 1-hydroxy-2-methyl-2-(E)-butenyl 4-diphosphate + H2O + Ferredoxin (oxidized form 4:2)  (cytosol)
   Genes: WP_024298737.1

5. Phosphopantothenate-cysteine ligase, EC 6.3.2.5
   D-4'-Phosphopantothenate + CTP + L-Cysteine -> N-((R)-4-Phosphopantothenoyl)-L-cysteine + CDP + H+ + Phosphate  (cytosol)
   Genes: WP_024300152.1

Genes: WP_024297056.1, WP_024298737.1, WP_024300152.1

Subsystem: Vitamins and Cofactor Biosynthesis